EMBL GEMs Thermocrispum agreste DSM 44070: Methionine Metabolism
Organism: Thermocrispum agreste DSM 44070
18 reactions and 12 genes.
The model file names no subsystems; reactions are grouped by the subsystem or pathway that their identifiers have in BiGG, VMH, KEGG or MetaCyc, so a group may be only a fragment of its pathway.

reaction | equation | compartment | EC | gene rule | PMID
HSERTA: Homoserine O trans acetylase | Acetyl-CoA + L-Homoserine ⇌ CoA + O Acetyl L homoserine | cytosol | 2.3.1.31 | WP_038045302.1 | -
AHSERL2: O acetylhomoserine  thiol  lyase | Hydrogen sulfide + O Acetyl L homoserine → Acetate + H+ + L-Homocysteine | cytosol | 2.5.1.49 | WP_028848831.1 | -
AHCi: Adenosylhomocysteinase | S-Adenosyl-L-homocysteine + H2O ⇌ Adenosine + L-Homocysteine | cytosol | 3.3.1.1 | WP_028847687.1 | -
CYSTS: Cystathionine beta synthase | L-Homocysteine + L-Serine → L-Cystathionine + H2O | cytosol | 4.2.1.22 | WP_028847620.1 | -
CYSTL: Cystathionine b-lyase | L-Cystathionine + H2O → L-Homocysteine + Ammonium + Pyruvate | cytosol | 4.4.1.8 | WP_028848025.1 or WP_028848831.1 | -
HCYSMT: Homocysteine S-methyltransferase | S-Adenosyl-L-methionine + L-Homocysteine → S-Adenosyl-L-homocysteine + H+ + L-Methionine | cytosol | 2.1.1.10 | WP_028846928.1 | -
METAT: Methionine adenosyltransferase | ATP + H2O + L-Methionine → S-Adenosyl-L-methionine + Phosphate + Diphosphate | cytosol | 2.5.1.6 | WP_028846163.1 | -
METGL: Methionine g lyase | H2O + L-Methionine → 2-Oxobutanoate + Ammonium + Methanethiol | cytosol | 4.4.1.11 | WP_028848831.1 | -
METOX1s: Methionine oxidation (spontaneous) | Hydrogen peroxide + L-Methionine → H2O + L-Methionine Sulfoxide | cytosol | - | none (spontaneous) | -
METSOXR1: L-methionine-S-oxide reductase | L-Methionine Sulfoxide + Reduced thioredoxin → H2O + L-Methionine + Oxidized thioredoxin | cytosol | 1.8.4.14 | (WP_028847432.1 and WP_028848272.1) or (WP_028848272.1 and WP_084608940.1) | -
METOX2s: Methionine oxidation 2 (spontaneous) | Hydrogen peroxide + L-Methionine → H2O + L-methionine-R-sulfoxide | cytosol | - | none (spontaneous) | -
METSOXR2: L-methionine-R-sulfoxide reductase | L-methionine-R-sulfoxide + Reduced thioredoxin → H2O + L-Methionine + Oxidized thioredoxin | cytosol | 1.8.4.14 | WP_028848234.1 | -
METS: Methionine synthase | 5-Methyltetrahydrofolate + L-Homocysteine → H+ + L-Methionine + 5,6,7,8-Tetrahydrofolate | cytosol | 2.1.1.13 | WP_028846071.1 | -
METB1: Metb1 | L-Cysteine + O Acetyl L homoserine → Acetate + L-Cystathionine + H+ | cytosol | 2.5.1.48 | WP_028848831.1 | -
HSST: Homoserine O-succinyltransferase | L-Homoserine + Succinyl-CoA → CoA + O-Succinyl-L-homoserine | cytosol | 2.3.1.46 | - | -
SHSL1: O-succinylhomoserine lyase (L-cysteine) | L-Cysteine + O-Succinyl-L-homoserine → L-Cystathionine + H+ + Succinate | cytosol | 2.5.1.48 | WP_028848831.1 | -
SHSL2r: O-succinylhomoserine lyase (H2S) | Hydrogen sulfide + O-Succinyl-L-homoserine → H+ + L-Homocysteine + Succinate | cytosol | 2.5.1.48 | WP_028848831.1 | -
SHSL4r: O succinylhomoserine lyase  elimination   reversible | H2O + O-Succinyl-L-homoserine → 2-Oxobutanoate + H+ + Ammonium + Succinate | cytosol | 4.2.99.9 | WP_028848831.1 | -